# Propanoate metabolism - Segatella bryantii
KEGG pathway pby00640
Organism: Segatella bryantii (Prokaryotes > Bacteria > Bacteroidota > Segatella)
Genes are placed on KEGG's reference pathway by orthology. The organism may not use every step.
Only part of this genome's gene assignments is listed here.
Class: Metabolism > Carbohydrate metabolism

Reactions:
Oxaloacetate + Propanoyl-CoA <=> 2-Methylcitrate. 2-Methylcitrate + CoA <=> Propanoyl-CoA + Oxaloacetate + H2O (R00931, EC 2.3.3.5). Catalysed by 2-methylcitrate synthase: L6471_10165.
(Z)-But-2-ene-1,2,3-tricarboxylate <=> (2S,3R)-3-Hydroxybutane-1,2,3-tricarboxylate. (2S,3R)-3-Hydroxybutane-1,2,3-tricarboxylate <=> (Z)-But-2-ene-1,2,3-tricarboxylate + H2O (R04425, EC 4.2.1.99). Catalysed by aconitate hydratase A / 2-methylisocitrate dehydratase: L6471_10170.
Propanoyl-CoA <=> Propionyladenylate. Propionyladenylate + CoA <=> AMP + Propanoyl-CoA (R00926, EC 6.2.1.1). Catalysed by acetyl-CoA synthetase: L6471_13265.
Propionyladenylate <=> Propanoate. ATP + Propanoate <=> Diphosphate + Propionyladenylate (R01354, EC 6.2.1.1). Catalysed by acetyl-CoA synthetase: L6471_13265.
Propanoyl phosphate <=> Propanoyl-CoA. Propanoyl-CoA + Orthophosphate <=> Propanoyl phosphate + CoA (R00921, EC 2.3.1.8). Catalysed by phosphate acetyltransferase: pta (L6471_13345).
2-Oxobutanoate <=> Propanoyl-CoA. 2-Oxobutanoate + CoA <=> Propanoyl-CoA + Formate (R06987, EC 2.3.1.54). Catalysed by formate C-acetyltransferase: pflB (L6471_05965).
Propanoate <=> Propanoyl phosphate. ATP + Propanoate <=> ADP + Propanoyl phosphate (R01353, EC 2.7.2.1). Catalysed by acetate kinase: L6471_13340.
Glycerone phosphate => Methylglyoxal. Glycerone phosphate <=> Methylglyoxal + Orthophosphate (R01016, EC 4.2.3.3). Catalysed by methylglyoxal synthase: L6471_01075.
Propane-1,2-diol <=> (S)-Lactaldehyde. Propane-1,2-diol + NAD+ <=> (S)-Lactaldehyde + NADH + H+ (R02257, EC 1.1.1.77). Catalysed by lactaldehyde reductase: fucO (L6471_11970).
